L-lysine biosynthesis via DAP pathway in Photobacterium indicum

Class: Amino-acid biosynthesis. Proteins placed by automatic annotation (unreviewed entries).

Sub-pathway: (S)-tetrahydrodipicolinate from L-aspartate
Step 1 of 4: aspartate kinase (EC 2.7.2.4). Genes: C9J47_25720 (A0A2T3L1A7), C9J47_21940 (A0A2T3L3Y3)
  L-aspartate + ATP = 4-phospho-L-aspartate + ADP [RHEA:23776]
Step 1 of 4: aspartate kinase (EC 2.7.2.4); homoserine dehydrogenase (EC 1.1.1.3). Genes: C9J47_18895 (A0A2T3L4Y7), metL (C9J47_16985, A0A2T3L6J0)
  L-aspartate + ATP = 4-phospho-L-aspartate + ADP [RHEA:23776]
  L-homoserine + NAD(+) = L-aspartate 4-semialdehyde + NADH + H(+) [RHEA:15757]
  L-homoserine + NADP(+) = L-aspartate 4-semialdehyde + NADPH + H(+) [RHEA:15761]
Step 2 of 4: aspartate-semialdehyde dehydrogenase (EC 1.2.1.11). Genes: asd (C9J47_13325, A0A2T3L7V8), asd (C9J47_12935, A0A2T3L8E5)
  L-aspartate 4-semialdehyde + phosphate + NADP(+) = 4-phospho-L-aspartate + NADPH + H(+) [RHEA:24284]
Step 3 of 4: 4-hydroxy-tetrahydrodipicolinate synthase (EC 4.3.3.7). Genes: dapA (C9J47_14450, A0A2T3L8D9)
  L-aspartate 4-semialdehyde + pyruvate = (2S,4S)-4-hydroxy-2,3,4,5-tetrahydrodipicolinate + H2O + H(+) [RHEA:34171]
Step 4 of 4: 4-hydroxy-tetrahydrodipicolinate reductase (EC 1.17.1.8). Genes: dapB (C9J47_19110, A0A2T3L526)
  (S)-2,3,4,5-tetrahydrodipicolinate + NADP(+) + H2O = (2S,4S)-4-hydroxy-2,3,4,5-tetrahydrodipicolinate + NADPH + H(+) [RHEA:35331]
  (S)-2,3,4,5-tetrahydrodipicolinate + NAD(+) + H2O = (2S,4S)-4-hydroxy-2,3,4,5-tetrahydrodipicolinate + NADH + H(+) [RHEA:35323]

Sub-pathway: LL-2,6-diaminopimelate from (S)-tetrahydrodipicolinate (succinylase route)
Step 1 of 3: 2,3,4,5-tetrahydropyridine-2,6-dicarboxylate N-succinyltransferase (EC 2.3.1.117). Genes: dapD (C9J47_25650, A0A2T3L1R6)
  (S)-2,3,4,5-tetrahydrodipicolinate + succinyl-CoA + H2O = (S)-2-succinylamino-6-oxoheptanedioate + CoA [RHEA:17325]
Step 3 of 3: succinyl-diaminopimelate desuccinylase (EC 3.5.1.18). Genes: dapE (C9J47_09795, A0A2T3LBS2)
  N-succinyl-(2S,6S)-2,6-diaminopimelate + H2O = (2S,6S)-2,6-diaminopimelate + succinate [RHEA:22608]

Sub-pathway: DL-2,6-diaminopimelate from LL-2,6-diaminopimelate
Step 1 of 1: diaminopimelate epimerase (EC 5.1.1.7). Genes: dapF (C9J47_24510, A0A2T3L217)
  (2S,6S)-2,6-diaminopimelate = meso-2,6-diaminopimelate [RHEA:15393]

Sub-pathway: L-lysine from DL-2,6-diaminopimelate
Step 1 of 1: diaminopimelate decarboxylase (EC 4.1.1.20). Genes: lysA (C9J47_24505, A0A2T3L234)
  meso-2,6-diaminopimelate + H(+) = L-lysine + CO2 [RHEA:15101]
